Hyaluronan biosynthesis in Electrophorus electricus

Class: Glycan biosynthesis. Proteins placed by automatic annotation (unreviewed entries).

Member: hyaluronan synthase (EC 2.4.1.212). Genes: HAS2 (A0A4W4FPU5)
  [hyaluronan](n) + UDP-N-acetyl-alpha-D-glucosamine = N-acetyl-beta-D-glucosaminyl-(1->4)-[hyaluronan](n) + UDP + H(+) [RHEA:20465]
  N-acetyl-beta-D-glucosaminyl-(1->4)-[hyaluronan](n) + UDP-alpha-D-glucuronate = [hyaluronan](n+1) + UDP + H(+) [RHEA:12528]
